Predicted complex SEC23IP-TRIM32
Organism: Homo sapiens
Complex Portal accession: CPX-13690

Components:
1. TRIM32 (E3 ubiquitin-protein ligase TRIM32, UniProt Q13049)
2. SEC23IP (SEC23-interacting protein, UniProt Q9Y6Y8)

hu.MAP: huMAP3_06701.1
Evidence: machine learning method evidence used in automatic assertion (ECO:0008004)